ubiquinol-10 biosynthesis (prokaryotic) in Aureococcus anophagefferens
Subsystem of phaeogem Aureococcus anophagefferens, a genome-scale metabolic model of Aureococcus anophagefferens. It holds 3 reactions and 12 genes.

1. 4-hydroxybenzoate decaprenyltransferase (RXN-9230)
   all-trans-decaprenyl diphosphate + 4-Hydroxybenzoate → 4-hydroxy-3-decaprenylbenzoate + diphosphate  (cytosol)
   Genes: EGB06213

2. RXN-9235
   S-adenosyl-L-methionine + all trans-decaprenyl-2-methoxy-6-1,4-benzoquinol → H+ + 6-methoxy-3-methyl-2-all-trans-decaprenyl-1,4-benzoquinol + S-adenosyl-L-homocysteine  (cytosol)
   Genes: (EGB08031) or (EGB12288) or (EGB09548)

3. 3-demethylubiquinone-10 3-O-methyltransferase (RXN-9237)
   S-adenosyl-L-methionine + 3-demethylubiquinol-10 → H+ + ubiquinol-10 + S-adenosyl-L-homocysteine  (cytosol)
   Genes: (EGB06511 and EGB02075 and EGB04905 and EGB03193 and EGB02629) or (EGB04702) or (EGB12529) or (EGB11938)